DTMP biosynthesis via salvage pathway in Yoonia tamlensis

Class: Pyrimidine metabolism. Proteins placed by automatic annotation (unreviewed entries).

Sub-pathway: dTMP from thymine
Step 1 of 2: thymidine phosphorylase (EC 2.4.2.4); pyrimidine-nucleoside phosphorylase (EC 2.4.2.2). Genes: deoA (SAMN04488005_1998, A0A1I6GPV5)
  thymidine + phosphate = 2-deoxy-alpha-D-ribose 1-phosphate + thymine [RHEA:16037]
